# Carbon fixation in photosynthetic organisms - Zunongwangia profunda
KEGG pathway zpr00710
Organism: Zunongwangia profunda (Prokaryotes > Bacteria > Bacteroidota > Zunongwangia)
The steps and any description are KEGG's general ones. This genome's genes are matched to them by orthology.
Class: Metabolism > Energy metabolism

CAM (Crassulacean acid metabolism), dark (module M00168, complete in this genome):
1) Phosphoenolpyruvate + CO2 => Oxaloacetate. Orthophosphate + Oxaloacetate <=> H2O + Phosphoenolpyruvate + CO2 (R00345, EC 4.1.1.31). Catalysed by phosphoenolpyruvate carboxylase: ZPR_2718.
2) Oxaloacetate => (S)-Malate. (S)-Malate + NAD+ <=> Oxaloacetate + NADH + H+ (R00342, EC 1.1.1.37). Catalysed by malate dehydrogenase: ZPR_3792.

Reductive pentose phosphate cycle (Calvin cycle) (module M00165, partly present):
1) CO2 + D-Ribulose 1,5-bisphosphate => 3-Phospho-D-glycerate. Reaction R00024. No gene is listed for this step.
2) 3-Phospho-D-glycerate => 3-Phospho-D-glyceroyl phosphate. ATP + 3-Phospho-D-glycerate <=> ADP + 3-Phospho-D-glyceroyl phosphate (R01512, EC 2.7.2.3). Catalysed by phosphoglycerate kinase: ZPR_0036.
3) 3-Phospho-D-glyceroyl phosphate => D-Glyceraldehyde 3-phosphate. D-Glyceraldehyde 3-phosphate + Orthophosphate + NAD+ <=> 3-Phospho-D-glyceroyl phosphate + NADH + H+ (R01061, EC 1.2.1.12, 1.2.1.59). Catalysed by glyceraldehyde 3-phosphate dehydrogenase (phosphorylating): ZPR_2813, ZPR_3750, ZPR_3598; glyceraldehyde-3-phosphate dehydrogenase (NAD(P)+) (phosphorylating): ZPR_3400. Alternatively: D-Glyceraldehyde 3-phosphate + Orthophosphate + NADP+ <=> 3-Phospho-D-glyceroyl phosphate + NADPH + H+ (R01063, EC 1.2.1.59). Catalysed by glyceraldehyde-3-phosphate dehydrogenase (NAD(P)+) (phosphorylating): ZPR_3400.
4) D-Glyceraldehyde 3-phosphate <=> Glycerone phosphate (R01015, EC 5.3.1.1). Catalysed by triosephosphate isomerase (TIM): ZPR_0982.
5) D-Glyceraldehyde 3-phosphate + Glycerone phosphate => D-Fructose 1,6-bisphosphate. D-Fructose 1,6-bisphosphate <=> Glycerone phosphate + D-Glyceraldehyde 3-phosphate (R01068, EC 4.1.2.13). Catalysed by fructose-bisphosphate aldolase, class II: ZPR_0932; fructose-bisphosphate aldolase, class I: ZPR_3401.
6) D-Fructose 1,6-bisphosphate => D-Fructose 6-phosphate. D-Fructose 1,6-bisphosphate + H2O <=> D-Fructose 6-phosphate + Orthophosphate (R00762, EC 3.1.3.11). Catalysed by fructose-1,6-bisphosphatase I: ZPR_0468.
7) D-Fructose 6-phosphate + D-Glyceraldehyde 3-phosphate <=> D-Erythrose 4-phosphate + D-Xylulose 5-phosphate (R01067, EC 2.2.1.1). Catalysed by transketolase: ZPR_0892, ZPR_0893.
8) D-Erythrose 4-phosphate + Glycerone phosphate => Sedoheptulose 1,7-bisphosphate. Sedoheptulose 1,7-bisphosphate <=> Glycerone phosphate + D-Erythrose 4-phosphate (R01829, EC 4.1.2.13). Catalysed by fructose-bisphosphate aldolase, class II: ZPR_0932; fructose-bisphosphate aldolase, class I: ZPR_3401.
9) From the product of step 7: D-Erythrose 4-phosphate + D-Fructose 6-phosphate => Sedoheptulose 7-phosphate + D-Glyceraldehyde 3-phosphate. Sedoheptulose 7-phosphate + D-Glyceraldehyde 3-phosphate <=> D-Erythrose 4-phosphate + D-Fructose 6-phosphate (R08575, EC 2.2.1.2). Catalysed by transaldolase: ZPR_1227.
10) From the product of step 8: Sedoheptulose 1,7-bisphosphate => Sedoheptulose 7-phosphate. Reaction R01845. No gene is listed for this step.
11) Sedoheptulose 7-phosphate + D-Glyceraldehyde 3-phosphate <=> D-Ribose 5-phosphate + D-Xylulose 5-phosphate (R01641, EC 2.2.1.1). Catalysed by transketolase: ZPR_0892, ZPR_0893.
12) D-Ribose 5-phosphate <=> D-Ribulose 5-phosphate (R01056, EC 5.3.1.6). Catalysed by ribose 5-phosphate isomerase B: ZPR_2640, ZPR_0013.
13) From the product of step 11: D-Xylulose 5-phosphate => D-Ribulose 5-phosphate. D-Ribulose 5-phosphate <=> D-Xylulose 5-phosphate (R01529, EC 5.1.3.1). Catalysed by ribulose-phosphate 3-epimerase: ZPR_0923.
14) D-Ribulose 5-phosphate => D-Ribulose 1,5-bisphosphate. Reaction R01523. No gene is listed for this step.

Further reactions:
- Oxaloacetate => Phosphoenolpyruvate. ATP + Oxaloacetate <=> ADP + Phosphoenolpyruvate + CO2 (R00341, EC 4.1.1.49). Catalysed by phosphoenolpyruvate carboxykinase (ATP): ZPR_0362, ZPR_1356, ZPR_0487.
- (S)-Malate <=> Pyruvate + CO2. (S)-Malate + NADP+ <=> Pyruvate + CO2 + NADPH + H+ (R00216, EC 1.1.1.40). Catalysed by malate dehydrogenase (oxaloacetate-decarboxylating)(NADP+): ZPR_0588.

Modules complete in this genome:
- CAM (Crassulacean acid metabolism), dark (M00168)
